Regulon: LOC101493442 targets
Species: Cicer arietinum
Database: PlantRegMap
Method: promoter scan with the factor's binding motif, no further support

Genes with the motif in their promoter (560):
LOC105852142, LOC101494441, LOC105851160, LOC101508095, LOC101495384, LOC101499802, LOC101508086, LOC101495704, LOC101509643, LOC101512075, LOC101505873, LOC101490607, LOC101497016, LOC101501657, LOC101514528, LOC101510663, LOC101510450, LOC101497040, LOC101515648, LOC101512548, LOC101506728, LOC105852075, LOC101498015, LOC101508388, LOC101515071,
LOC105851536, LOC101509137, LOC101510021, LOC105851215, LOC105852061, LOC101514800, LOC101501332, LOC101510159, LOC101499466, LOC101489562, LOC101499465, LOC101502544, LOC101496468, LOC101492065, LOC101505256, LOC101503135, LOC101500287, LOC101509320, LOC101499506, LOC101507897, LOC101512952, LOC101496516, LOC101497604, LOC105851367, LOC101505419,
LOC101488648, LOC101490311, LOC101500308, LOC101506812, LOC101491703, LOC101490788, LOC101496935, LOC101510743, LOC101495186, LOC101515006, LOC101515508, LOC101499616, LOC101505785, LOC101492827, LOC105851131, LOC101494614, LOC101505228, LOC101490658, LOC101495304, LOC101513047, LOC101513675, LOC101492138, LOC101498907, LOC101489914, LOC101495512,
LOC101504918, LOC101501456, LOC101509728, LOC101493796, LOC101492024, LOC101499185, LOC105851319, LOC101505660, LOC101494945, LOC101491881, LOC101490528, LOC101506219, LOC101488343, LOC101493355, LOC105851650, LOC101511141, LOC105852738, LOC101495096, LOC101491650, LOC101511544, LOC105851286, LOC101513530, LOC105851748, LOC101500884, LOC105852785,
LOC101503154, LOC101492711, LOC101496779, LOC101514696, LOC101494167, LOC101493475, LOC101495828, LOC101492751, LOC101489936, LOC101489388, LOC101501530, LOC101511095, LOC101492470, LOC101512871, LOC101495393, LOC101509920, LOC101509353, LOC101508967, LOC105852097, LOC101489068, LOC101497198, LOC101498230, LOC101510392, LOC101501310, LOC101507508,
LOC101493132, LOC101493701, LOC101496982, LOC101491306, LOC101500515, LOC101495034, LOC101494326, LOC101499063, LOC101502518, LOC101506414, LOC101507184, LOC101491164, LOC101489335, LOC101502122, LOC101508936, LOC101512868, LOC101514355, LOC101497380, LOC101490397, LOC101507637, LOC101494317, LOC101502350, LOC101493093, LOC101509670, LOC105852150,
LOC105851437, LOC101506698, LOC101513463, LOC101508112, LOC105851635, LOC101502048, LOC101505715, LOC101494237, LOC101506481, LOC101514701, LOC101499809, LOC101500424, LOC101494174, LOC101508481, LOC101504708, LOC101507640, LOC101507210, LOC101490371, LOC101502834, LOC101497540, LOC101504278, LOC101511646, LOC101501618, LOC101495983, LOC101511421,
LOC101500376, LOC101503061, LOC105852854, LOC101509084, LOC101515191, LOC101492663, LOC101495964, LOC101495645, LOC101498751, LOC101505537, LOC101498776, LOC105851885, LOC101495754, LOC101515604, LOC101499296, LOC101499331, LOC101513164, LOC101497093, LOC105851827, LOC101514030, LOC105852956, LOC101514100, LOC105852669, LOC101498694, LOC105852141,
LOC105851880, LOC101513583, LOC105851154, LOC101509924, LOC101510557, LOC105852755, LOC101491702, LOC105852428, LOC101490457, LOC101508509, LOC101490030, LOC101490705, LOC101496714, LOC101509779, LOC101506917, LOC101497140, LOC101511273, LOC101509347, LOC101515767, LOC101507499, LOC105852231, LOC101492747, LOC101501633, LOC101514229, LOC101495832,
LOC101488400, LOC101512181, LOC101513860, LOC101495121, LOC101490180, LOC101514702, LOC105852950, LOC101504838, LOC101512764, LOC105851267, LOC101515323, LOC101490872, LOC101492345, LOC101507414, LOC101515525, LOC101514629, LOC101511209, LOC101501385, MPK1, LOC101489916, LOC101495596, LOC101497762, LOC101491186, LOC101511765, LOC101494565,
LOC101490712, LOC101502659, LOC101511655, LOC101497451, LOC101500204, LOC105851341, LOC101500580, LOC101512904, LOC101491658, LOC101488255, LOC101506402, LOC101508643, LOC101490530, LOC101505870, LOC101496602, LOC101513565, LOC101505768, LOC101498097, LOC105852004, LOC101512304, TRNAE-UUC, LOC101497818, LOC101508242, LOC101514665, LOC105852345,
LOC101491342, LOC101491384, LOC101499330, LOC101511319, LOC101502927, LOC101495104, LOC101513328, LOC101489838, LOC101500990, LOC101515225, LOC101507468, LOC101488596, LOC101496673, LOC101510520, LOC101500606, LOC101512249, LOC101509033, LOC105852890, LOC101502643, LOC101491396, LOC101493333, LOC101491339, LOC101500192, LOC101491800, LOC101501337,
LOC101498342, LOC101496076, LOC101498495, LOC101497112, LOC105852895, LOC101492521, LOC101499897, LOC101495734, LOC101511393, LOC101494339, LOC101504177, LOC101504176, LOC105852797, LOC101498698, LOC101488850, LOC101514704, LOC101495007, LOC101506036, LOC105852616, LOC101499134, LOC101506255, LOC101513578, LOC101498003, TRNAT-AGU, LOC105852928,
LOC101513077, LOC101498888, LOC101511691, LOC101514214, LOC101509801, LOC101500810, LOC101506318, LOC101510038, LOC101488759, LOC101491525, LOC101492105, LOC101491487, LOC101514179, LOC101508228, LOC105852881, LOC101495800, LOC101502825, LOC101500682, LOC101498544, LOC101491634, LOC101499112, LOC101492954, LOC101495092, LOC105852851, LOC101493157,
LOC101503609, LOC101503390, LOC105851257, LOC105852131, LOC101512089, LOC101510642, LOC101500945, LOC101492044, LOC101509079, LOC101515022, LOC101495110, LOC101513795, LOC101504161, LOC101506234, LOC101503514, LOC101515146, LOC101497123, LOC101502096, LOC101500306, LOC101508909, LOC101504651, LOC101509200, LOC101502187, LOC101512448, LOC101505673,
LOC101495137, LOC101498036, LOC101505628, LOC101500247, LOC101509306, LOC101491376, LOC101492862, LOC101513956, LOC101499971, LOC101501149, LOC101493675, LOC101514332, LOC101495176, LOC101489604, LOC101509411, LOC101506541, LOC101500441, LOC101493780, LOC101504314, LOC101512327, LOC101503212, LOC101488753, LOC101489041, LOC101496864, LOC101505703,
LOC101490875, LOC101497557, LOC101505478, LOC101512894, LOC101511103, LOC101493413, LOC101504189, LOC101494988, LOC101511763, LOC101508230, LOC101514857, LOC101497693, LOC101491337, LOC101511887, LOC101495428, LOC101498203, LOC101506963, LOC101507747, LOC101496593, LOC101514065, LOC101497561, LOC101491311, LOC101494156, LOC101508866, LOC101494004,
LOC101494342, LOC101512524, LOC101504721, LOC101503109, LOC101500943, LOC101511125, LOC101497023, LOC105851149, LOC101501588, LOC101511753, LOC101509497, LOC101490943, LOC101507149, LOC101508203, LOC101497279, LOC101509723, LOC101513798, LOC101493011, LOC101501483, LOC101500756, LOC101513156, LOC101501606, LOC101512937, LOC101491320, LOC101500669,
LOC101512084, LOC105851064, LOC101514087, LOC101492779, LOC101512923, LOC105852565, LOC105851754, LOC101498331, LOC101491140, TRNAV-AAC, LOC101504181, LOC101499768, LOC101506193, LOC101500428, LOC105852818, LOC101494840, LOC101514779, LOC101507186, LOC101508047, LOC101506687, LOC101511364, LOC101493337, LOC101512152, LOC101509262, LOC101497316,
LOC101506176, LOC101502910, LOC105851113, LOC101509155, LOC105851089, LOC105851917, LOC101489362, LOC101499964, LOC101489510, LOC101497533, LOC105852889, LOC101501734, LOC105852606, LOC101503517, LOC101491581, LOC101499291, LOC101515434, LOC101505217, LOC105851675, LOC101499592, LOC101504618, LOC101498818, LOC101497309, LOC105851227, LOC101493154,
LOC105852396, LOC101495195, LOC101490992, LOC101491068, LOC101497125, LOC101500242, LOC105851963, LOC101504619, LOC101500655, LOC101496972, LOC101496680, LOC101489940, LOC101491190, LOC101510230, LOC101493797, LOC101495321, LOC101508074, LOC101495858, LOC101488344, LOC105851156, LOC101500824, LOC101495675, LOC101513194, LOC101507398, LOC101488995,
LOC105852296, LOC101489415, LOC101513994, LOC101509327, LOC101513038, LOC101505366, LOC101514650, LOC101498718, LOC101502661, LOC101495379, LOC101499469, LOC101500956, LOC101494740, LOC101499070, LOC101512329, LOC105852976, LOC101504346, LOC101490445, LOC101515521, LOC101494646, LOC101499561, LOC101502950, LOC101498996, LOC101504391, LOC101511643,
LOC101488710, LOC101511390, LOC105852030, LOC101499393, LOC101505600, LOC101488630, LOC101496953, LOC105852467, LOC101499995, LOC101501120
